MapMan bin: Cellular respiration > glycolysis > cytosolic glycolysis > phosphoglycerate kinase
Species: Zea mays
Database: MapMan bin assignment (PLAZA 5.0)
Identifier: 2.1.1.5
Parent bin: Cellular respiration > glycolysis > cytosolic glycolysis

Genes assigned to this bin (1):
- LOC100274579 (Phosphoglycerate kinase)
